A KEGG organism pathway
Organism: Burkholderia savannae (Prokaryotes > Bacteria > Betaproteobacteria > Burkholderia)
Projected from a reference pathway through KEGG orthologs, so not all of it need apply to this organism.

Reaction sequence 1
1) 5-(2-Hydroxyethyl)-4-methylthiazole => 4-Methyl-5-(2-phosphooxyethyl)thiazole. ATP + 5-(2-Hydroxyethyl)-4-methylthiazole <=> ADP + 4-Methyl-5-(2-phosphooxyethyl)thiazole (R04448, EC 2.7.1.50). Catalysed by hydroxyethylthiazole kinase: WS86_24720.
2) New starting compound: 4-Amino-5-hydroxymethyl-2-methylpyrimidine => 4-Amino-2-methyl-5-(phosphooxymethyl)pyrimidine. ATP + 4-Amino-5-hydroxymethyl-2-methylpyrimidine <=> ADP + 4-Amino-2-methyl-5-(phosphooxymethyl)pyrimidine (R03471, EC 2.7.1.49). Catalysed by hydroxymethylpyrimidine/phosphomethylpyrimidine kinase: WS86_24125, WS86_04780, WS86_07590.
3) 4-Amino-2-methyl-5-(phosphooxymethyl)pyrimidine => 4-Amino-5-hydroxymethyl-2-methylpyrimidine diphosphate. ATP + 4-Amino-2-methyl-5-(phosphooxymethyl)pyrimidine <=> ADP + 4-Amino-5-hydroxymethyl-2-methylpyrimidine diphosphate (R04509, EC 2.7.4.7). Catalysed by hydroxymethylpyrimidine/phosphomethylpyrimidine kinase: WS86_24125, WS86_04780, WS86_07590.
4) 4-Amino-5-hydroxymethyl-2-methylpyrimidine diphosphate + 4-Methyl-5-(2-phosphooxyethyl)thiazole => Thiamin monophosphate. 4-Amino-5-hydroxymethyl-2-methylpyrimidine diphosphate + 4-Methyl-5-(2-phosphooxyethyl)thiazole <=> Diphosphate + Thiamin monophosphate (R03223, EC 2.5.1.3). Catalysed by thiamine-phosphate pyrophosphorylase: WS86_28080, WS86_02415.

Reaction sequence 2 (genes listed for only part of it)
1) Sulfur-carrier protein => Adenylyl-[sulfur-carrier protein]. Reaction R07459. No gene is listed for this step.
2) Adenylyl-[sulfur-carrier protein] => Thiocarboxy-[sulfur-carrier protein]. Reaction R07461. No gene is listed for this step.
3) New starting compound: Glycine => Iminoglycine. Glycine + Oxygen <=> Iminoglycine + Hydrogen peroxide (R07463, EC 1.4.3.19). Catalysed by glycine oxidase: WS86_02400.
4) 1-Deoxy-D-xylulose 5-phosphate + Iminoglycine + Thiocarboxy-[sulfur-carrier protein] => 2-[(2R,5Z)-2-Carboxy-4-methylthiazol-5(2H)-ylidene]ethyl phosphate. 1-Deoxy-D-xylulose 5-phosphate + Iminoglycine + Thiocarboxy-[sulfur-carrier protein] <=> 2-[(2R,5Z)-2-Carboxy-4-methylthiazol-5(2H)-ylidene]ethyl phosphate + Sulfur-carrier protein + 2 H2O (R10247, EC 2.8.1.10). Catalysed by thiazole synthase: WS86_02410.
5) 2-[(2R,5Z)-2-Carboxy-4-methylthiazol-5(2H)-ylidene]ethyl phosphate => 2-(2-Carboxy-4-methylthiazol-5-yl)ethyl phosphate. Reaction R09977. No gene is listed for this step.
6) New starting compound: Aminoimidazole ribotide => 4-Amino-2-methyl-5-(phosphooxymethyl)pyrimidine. Aminoimidazole ribotide + S-Adenosyl-L-methionine <=> 4-Amino-2-methyl-5-(phosphooxymethyl)pyrimidine + 5'-Deoxyadenosine + L-Methionine + Formate + CO (R03472, EC 4.1.99.17). Catalysed by phosphomethylpyrimidine synthase: WS86_12290.
7) 4-Amino-2-methyl-5-(phosphooxymethyl)pyrimidine => 4-Amino-5-hydroxymethyl-2-methylpyrimidine diphosphate. Reaction R04509 (WS86_24125, WS86_04780, WS86_07590), as in step 3 of reaction sequence 1.
8) 4-Amino-5-hydroxymethyl-2-methylpyrimidine diphosphate + 2-(2-Carboxy-4-methylthiazol-5-yl)ethyl phosphate => Thiamin monophosphate. 4-Amino-5-hydroxymethyl-2-methylpyrimidine diphosphate + 2-(2-Carboxy-4-methylthiazol-5-yl)ethyl phosphate <=> Thiamin monophosphate + Diphosphate + CO2 (R10712, EC 2.5.1.3). Catalysed by thiamine-phosphate pyrophosphorylase: WS86_28080, WS86_02415.
9) Thiamin monophosphate => Thiamin diphosphate. ATP + Thiamin monophosphate <=> ADP + Thiamin diphosphate (R00617, EC 2.7.4.16). Catalysed by thiamine-monophosphate kinase: WS86_03435.

Further reactions
- Thiamin monophosphate => Thiamine. Thiamin monophosphate + H2O <=> Thiamine + Orthophosphate (R02135, EC 3.1.3.1, 3.1.3.100). Catalysed by alkaline phosphatase: WS86_17085, WS86_17090; ribosome biogenesis GTPase / thiamine phosphate phosphatase: WS86_05925.
- Thiamin diphosphate => Thiamin monophosphate. Thiamin diphosphate + H2O <=> Thiamin monophosphate + Orthophosphate (R00615, EC 3.6.1.-). Catalysed by ribosome biogenesis GTPase / thiamine phosphate phosphatase: WS86_05925.
- Thiamin diphosphate => Thiamin triphosphate. Thiamin diphosphate + ADP <=> Thiamin triphosphate + AMP (R11319, EC 2.7.4.3). Catalysed by adenylate kinase: WS86_14585.
- Thiamine => 5-(2-Hydroxyethyl)-4-methylthiazole. Thiamine + Pyridine <=> Heteropyrithiamine + 5-(2-Hydroxyethyl)-4-methylthiazole (R02863, EC 2.5.1.2). Catalysed by thiamine pyridinylase: WS86_24130.
- D-Glyceraldehyde 3-phosphate + Pyruvate => 1-Deoxy-D-xylulose 5-phosphate. Pyruvate + D-Glyceraldehyde 3-phosphate <=> 1-Deoxy-D-xylulose 5-phosphate + CO2 (R05636, EC 2.2.1.7). Catalysed by 1-deoxy-D-xylulose-5-phosphate synthase: WS86_27920.
- [Enzyme]-cysteine + L-Cysteine => [Enzyme]-S-sulfanylcysteine. [Enzyme]-cysteine + L-Cysteine <=> [Enzyme]-S-sulfanylcysteine + L-Alanine (R07460, EC 2.8.1.7). Catalysed by cysteine desulfurase: WS86_07120.

The pathway described above: Thiamine metabolism - Burkholderia savannae
KEGG pathway bsav00730
Class: Metabolism > Metabolism of cofactors and vitamins

Modules complete in this genome
- Thiamine salvage pathway, HMP/HET => TMP (M00899)
